AGORA2 Timonella senegalensis JC301: Lysine metabolism
Organism: Timonella senegalensis JC301
6 reactions and 6 genes.

1. L-2-Amino-6-oxopimelate conversion to 2,3,4,5-Tetrahydrodipicolinate (spontaneous)
   L-2-Amino-6-oxopimelate → H2O + H+ + 2,3,4,5-Tetrahydrodipicolinate  (cytosol)
   MetaNetX MNXR15641

2. tetrahydrodipicolinate succinylase, EC 2.3.1.117
   H2O + Succinyl-CoA + 2,3,4,5-Tetrahydrodipicolinate → CoA + N-Succinyl-2-L-amino-6-oxoheptanedioate  (cytosol)
   Genes: HGSM_RS08345
   MetaNetX MNXR5036

3. succinyldiaminopimelate transaminase, EC 2.6.1.17
   2-Oxoglutarate + N-Succinyl-LL-2,6-diaminoheptanedioate ⇌ L-glutamate + N-Succinyl-2-L-amino-6-oxoheptanedioate  (cytosol)
   Genes: HGSM_RS10570
   MetaNetX MNXR32377

4. succinyl-diaminopimelate desuccinylase, EC 3.5.1.18
   H2O + N-Succinyl-LL-2,6-diaminoheptanedioate → LL-2,6-Diaminoheptanedioate + Succinate  (cytosol)
   Genes: HGSM_RS08350
   MetaNetX MNXR4792

5. diaminopimelate epimerase, EC 5.1.1.7
   LL-2,6-Diaminoheptanedioate ⇌ meso-2,6-Diaminoheptanedioate  (cytosol)
   Genes: HGSM_RS10225
   MetaNetX MNXR1432

6. diaminopimelate decarboxylase, EC 4.1.1.20
   meso-2,6-Diaminoheptanedioate + H+ → CO2 + L-lysine  (cytosol)
   Genes: HGSM_RS03625 or HGSM_RS12520
   MetaNetX MNXR1430